Gut microbiome atlas model msp_0024: Aminobenzoate degradation
Organism: Hungatella effluvii (metagenomic species pangenome msp_0024)
6 reactions.
The model file names no subsystems; reactions are grouped by the subsystem or pathway that their identifiers have in BiGG, VMH, KEGG or MetaCyc, so a group may be only a fragment of its pathway.

reaction | equation | compartment | EC | gene rule | PMID
4-Hydroxybenzoate carboxy-lyase | H+ + 4-Hydroxybenzoate => CO2 + Phenol | cytosol | 4.1.1.61 | - | -
Benzoyl phosphate phosphohydrolase | H2O + Benzoyl phosphate => Phosphate + 2 H+ + Benzoate | cytosol | 3.6.1.7 | - | -
Nitrile aminohydrolase | 2 H2O + Cyanobenzene <=> NH3 + Benzoate | cytosol | 3.5.5.1 | - | -
4-Nitrophenyl phosphate phosphohydrolase | H2O + 4-Nitrophenyl phosphate => Phosphate + H+ + PNP | cytosol | 3.1.3.1, 3.1.3.2, 3.1.3.41 | - | -
NADPH:p-benzoquinone oxidoreductase | NADPH + H+ + Chinone => NADP + Quinol | cytosol | 1.6.5.6, 1.6.5.2 | - | -
Acylamide aminohydrolase | H2O + Benzamide => NH3 + Benzoate | cytosol | 3.5.1.4 | - | -